# Protein translocation > chloroplast > inner envelope TIC translocation system > redox regulon complex > component Tic55

Organism: Medicago truncatula
Source: MapMan bin assignment (PLAZA 5.0)

Genes assigned to this bin (1):
- Medtr3g105820

Identifier: 23.1.3.5.2
Parent bin: Protein translocation > chloroplast > inner envelope TIC translocation system > redox regulon complex
